Quorum sensing - Micrococcus porci
KEGG pathway mpor02024
Organism: Micrococcus porci (Prokaryotes > Bacteria > Actinomycetota > Micrococcus)
The steps and any description are KEGG's general ones. This genome's genes are matched to them by orthology.
Class: Cellular Processes > Cellular community - prokaryotes

Quorum sensing (QS) is a regulatory system that allows bacteria to share information about cell density and adjust gene expression accordingly. All QS bacteria produce and release chemical signal molecules called autoinducers (AIs) that increase in concentration as a function of cell density. The most commonly studied AIs belong to one of the following three categories: acylated homoserine lactones, also referred to as AI-1, used by Gram-negative bacteria; peptide signals, used by Gram-positive bacteria; and AI-2, used by both Gram-negative and Gram-positive bacteria. QS can be divided into at least 4 steps: production of AIs by the bacterial cell; release of AIs, either actively or passively, into the surrounding environment; recognition of AIs by specific receptors; and leading to changes in gene regulation once they exceed a threshold concentration. The processes controlled by QS include virulence, competence, conjugation, antibiotic production, motility, sporulation, and biofilm formation.

Genes
KW076_08560: chorismate-binding protein [K01657; EC 4.1.3.27]
KW076_07135: 3-deoxy-7-phosphoheptulonate synthase class II [K01626; EC 2.5.1.54]
KW076_02180: long-chain fatty acid--CoA ligase [K01897; EC 6.2.1.3]
KW076_03700: long-chain fatty acid--CoA ligase [K01897; EC 6.2.1.3]
KW076_03730: AMP-binding protein [K01897; EC 6.2.1.3]
KW076_07115: AMP-dependent synthetase/ligase [K01897; EC 6.2.1.3]
KW076_11740: AMP-dependent synthetase/ligase [K01897; EC 6.2.1.3]
KW076_04885: Crp/Fnr family transcriptional regulator [K10914]
ribD (KW076_08610): bifunctional diaminohydroxyphosphoribosylaminopyrimidine deaminase/5-amino-6-(5-phosphoribosylamino)uracil reductase RibD [K11752; EC 3.5.4.26, 1.1.1.193]
KW076_02335: DMT family transporter [K09936]
KW076_00680: ABC transporter substrate-binding protein [K02035]
KW076_10050: ABC transporter substrate-binding protein [K02035]
KW076_00685: ABC transporter permease [K02033]
KW076_00690: ABC transporter permease [K02034]
KW076_00695: ABC transporter ATP-binding protein [K02031]
KW076_06300: ABC transporter ATP-binding protein [K02031]
yidC (KW076_01895): membrane protein insertase YidC [K03217]
KW076_12380: S8 family serine peptidase [K14645; EC 3.4.21.-]
secE (KW076_05385): preprotein translocase subunit SecE [K03073]
secG (KW076_08340): preprotein translocase subunit SecG [K03075]
secY (KW076_05560): preprotein translocase subunit SecY [K03076]
KW076_07600: preprotein translocase subunit YajC [K03210]
secA (KW076_06730): preprotein translocase subunit SecA [K03070; EC 7.4.2.8]
ftsY (KW076_09745): signal recognition particle-docking protein FtsY [K03110]
ffh (KW076_09735): signal recognition particle protein [K03106; EC 3.6.5.4]
